Organism: Haematococcus lacustris. Proteins placed by automatic annotation (unreviewed entries).

Member: phosphoribulokinase (EC 2.7.1.19). Genes: HaLaN_27417 (A0A6A0A857)
  D-ribulose 5-phosphate + ATP = D-ribulose 1,5-bisphosphate + ADP + H(+) [RHEA:19365]

Pathway: Calvin cycle (carbohydrate biosynthesis) in Haematococcus lacustris.
